L-isoleucine biosynthesis in Leptospira koniambonensis

Class: Amino-acid biosynthesis. Proteins placed by automatic annotation (unreviewed entries).

Sub-pathway: 2-oxobutanoate from L-threonine
Step 1 of 1: threonine ammonia-lyase (EC 4.3.1.19). Genes: ilvA (EHQ52_14360, A0A4R9J4I1)
  L-threonine = 2-oxobutanoate + NH4(+) [RHEA:22108]

Sub-pathway: L-isoleucine from 2-oxobutanoate
Step 1 of 4: acetolactate synthase (EC 2.2.1.6). Genes: ilvB (EHQ52_14590, A0A4R9J477), ilvN (EHQ52_14595, A0A4R9J5B9), ilvB (EHQ52_11390, A0A4R9J8G4)
  2 pyruvate + H(+) = (2S)-2-acetolactate + CO2 [RHEA:25249]
Step 2 of 4: ketol-acid reductoisomerase (NADP(+)) (EC 1.1.1.86); ketol-acid reductoisomerase [NAD(P)(+)] (EC 1.1.1.383). Genes: ilvC (EHQ52_08150, A0A4R9J7B2)
  (2R)-2,3-dihydroxy-3-methylbutanoate + NADP(+) = (2S)-2-acetolactate + NADPH + H(+) [RHEA:22068]
  (2R,3R)-2,3-dihydroxy-3-methylpentanoate + NADP(+) = (S)-2-ethyl-2-hydroxy-3-oxobutanoate + NADPH + H(+) [RHEA:13493]
Step 3 of 4: dihydroxy-acid dehydratase (EC 4.2.1.9). Genes: ilvD (EHQ52_05525, A0A4V3JN84)
  (2R)-2,3-dihydroxy-3-methylbutanoate = 3-methyl-2-oxobutanoate + H2O [RHEA:24809]
  (2R,3R)-2,3-dihydroxy-3-methylpentanoate = (S)-3-methyl-2-oxopentanoate + H2O [RHEA:27694]
Step 4 of 4: branched-chain-amino-acid transaminase (EC 2.6.1.42). Genes: ilvE (EHQ52_07690, A0A4R9J6N1)
  L-leucine + 2-oxoglutarate = 4-methyl-2-oxopentanoate + L-glutamate [RHEA:18321]
  L-isoleucine + 2-oxoglutarate = (S)-3-methyl-2-oxopentanoate + L-glutamate [RHEA:24801]
  L-valine + 2-oxoglutarate = 3-methyl-2-oxobutanoate + L-glutamate [RHEA:24813]
